Organism: Marinobacterium stanieri. Proteins placed by automatic annotation (unreviewed entries).

Sub-pathway: cob(II)yrinate a,c-diamide from sirohydrochlorin (anaerobic route)
Step 10 of 10: cobyrinate a,c-diamide synthase (glutamine-hydrolyzing) (EC 6.3.5.11). Genes: cbiA (SAMN05421647_105212, A0A1N6TAA4)
  cob(II)yrinate + 2 L-glutamine + 2 ATP + 2 H2O = cob(II)yrinate a,c diamide + 2 L-glutamate + 2 ADP + 2 phosphate + 2 H(+) [RHEA:26289]

Sub-pathway: adenosylcobalamin from cob(II)yrinate a,c-diamide
Step 2 of 7: corrinoid adenosyltransferase (EC 2.5.1.17). Genes: SAMN05421647_101879 (A0A1N6P9H7), SAMN05421647_105211 (A0A1N6TAS9)
  2 cob(II)yrinate a,c diamide + reduced [electron-transfer flavoprotein] + 2 ATP = 2 adenosylcob(III)yrinate a,c-diamide + 2 triphosphate + oxidized [electron-transfer flavoprotein] + 3 H(+) [RHEA:11528]
  2 cob(II)alamin + reduced [electron-transfer flavoprotein] + 2 ATP = 2 adenosylcob(III)alamin + 2 triphosphate + oxidized [electron-transfer flavoprotein] + 3 H(+) [RHEA:28671]
Step 5 of 7: adenosylcobinamide-phosphate guanylyltransferase (EC 2.7.7.62); adenosylcobinamide kinase (EC 2.7.1.156). Genes: SAMN05421647_105223 (A0A1N6TB12)
  adenosylcob(III)inamide phosphate + GTP + H(+) = adenosylcob(III)inamide-GDP + diphosphate [RHEA:22712]
  adenosylcob(III)inamide + GTP = adenosylcob(III)inamide phosphate + GDP + H(+) [RHEA:15765]
  adenosylcob(III)inamide + ATP = adenosylcob(III)inamide phosphate + ADP + H(+) [RHEA:15769]
Step 7 of 7: adenosylcobinamide-GDP ribazoletransferase (EC 2.7.8.26). Genes: cobS (SAMN05421647_105226, A0A1N6TB50)
  alpha-ribazole + adenosylcob(III)inamide-GDP = adenosylcob(III)alamin + GMP + H(+) [RHEA:16049]
  alpha-ribazole 5'-phosphate + adenosylcob(III)inamide-GDP = adenosylcob(III)alamin 5'-phosphate + GMP + H(+) [RHEA:23560]

Sub-pathway: precorrin-2 from uroporphyrinogen III
Step 1 of 1: uroporphyrinogen-III C-methyltransferase (EC 2.1.1.107); precorrin-2 dehydrogenase (EC 1.3.1.76); sirohydrochlorin ferrochelatase (EC 4.99.1.4). Genes: cysG (SAMN05421647_107227, A0A1N6UU42)
  uroporphyrinogen III + 2 S-adenosyl-L-methionine = precorrin-2 + 2 S-adenosyl-L-homocysteine + H(+) [RHEA:32459]
  precorrin-2 + NAD(+) = sirohydrochlorin + NADH + 2 H(+) [RHEA:15613]
  siroheme + 2 H(+) = sirohydrochlorin + Fe(2+) [RHEA:24360]

Not placed at a step:
Member: threonine-phosphate decarboxylase (EC 4.1.1.81). Genes: SAMN05421647_105214 (A0A1N6TAE2)
  O-phospho-L-threonine + H(+) = (R)-1-aminopropan-2-yl phosphate + CO2 [RHEA:11492]
Other members. Genes: cobD (SAMN05421647_105213, A0A1N6TA58), cobQ (SAMN05421647_105215, A0A1N6TA90)

Pathway: adenosylcobalamin biosynthesis (cofactor biosynthesis) in Marinobacterium stanieri.
